Organism: Rattus norvegicus (translated from human by orthology)
Evidence: text mining, prediction, high-throughput screens or automatic expansion of pathway diagrams; not curated as such by hand

Text-mined or predicted regulation:
E2f4 regulates transcription of [this gene product] [HTRIdb, PAZAR, DoRothEA confidence D; PMID 17531812]
Transcription factors without a cited paper, each regulates transcription of [this gene product]: A0A8I5ZMQ8, Fos, Foxp1, Hnf4a, Mitf, Runx1, Tfap2c, Zfp263 [PAZAR, DoRothEA confidence D]

Target: A0A8I5Y785
Identifier: A0A8I5Y785